Cofactor biosyntheses

Organism: Oryza longistaminata
Source: Plant Reactome R-OLO-2867929

Inferred computationally, by protein orthology, from the curated rice pathway; names of forms and residue numbers follow that pathway's proteins.

Part of: Metabolism and regulation
Contains the pathways:
- Ascorbate biosynthesis
- Biotin biosynthesis II
- Chlorophyll a biosynthesis I
- Chlorophyll a biosynthesis II
- Chlorophyll cycle
- Flavin biosynthesis
- Folate polyglutamylation I
- Folate polyglutamylation II
- Gamma-glutamyl cycle
- Glutathione biosynthesis
- Glutathione redox reactions I
- Glutathione redox reactions II
- Methylerythritol phosphate pathway
- NAD biosynthesis I (from aspartate)
- Pantothenate and coenzyme A biosynthesis III
- Pantothenate biosynthesis I
- Pantothenate biosynthesis II
- Pantothenate biosynthesis III
- Phylloquinone biosynthesis
- Pyridoxal 5'-phosphate biosynthesis
- Pyridoxal 5'-phosphate salvage pathway
- Pyridoxamine anabolism
- Tetrahydrofolate biosynthesis I
- Tetrahydrofolate biosynthesis II
- Tetrapyrrole biosynthesis I
- Thiamine biosynthesis
- Vitamin E biosynthesis

Genes (sub-pathways included) (93): AMDW01040104.1_FG001, KN538681.1_FG128, KN538685.1_FG011, KN538688.1_FG053, KN538689.1_FG047, KN538689.1_FG055, KN538692.1_FG014, KN538701.1_FG096, KN538719.1_FG084, KN538724.1_FG011, KN538726.1_FG003, KN538733.1_FG060, KN538734.1_FG035, KN538742.1_FG006, KN538745.1_FG006, KN538749.1_FG003, KN538753.1_FG054, KN538760.1_FG047, KN538773.1_FG042, KN538791.1_FG007, KN538792.1_FG005, KN538796.1_FG004, KN538796.1_FG023, KN538798.1_FG002, KN538798.1_FG028, KN538812.1_FG008, KN538831.1_FG021, KN538843.1_FG013, KN538848.1_FG008, KN538848.1_FG009, KN538848.1_FG014, KN538849.1_FG033, KN538850.1_FG009, KN538850.1_FG034, KN538862.1_FG002, KN538885.1_FG019, KN538909.1_FG007, KN538915.1_FG010, KN538944.1_FG014, KN538949.1_FG011, KN538962.1_FG011, KN538977.1_FG001, KN539007.1_FG001, KN539008.1_FG003, KN539024.1_FG007, KN539057.1_FG001, KN539065.1_FG003, KN539117.1_FG002, KN539119.1_FG003, KN539142.1_FG004, KN539147.1_FG009, KN539157.1_FG008, KN539179.1_FG013, KN539183.1_FG015, KN539235.1_FG003, KN539267.1_FG003, KN539292.1_FG004, KN539327.1_FG007, KN539358.1_FG012, KN539360.1_FG003, KN539373.1_FG005, KN539402.1_FG004, KN539450.1_FG003, KN539455.1_FG001, KN539461.1_FG008, KN539481.1_FG001, KN539564.1_FG009, KN539586.1_FG007, KN539635.1_FG009, KN539659.1_FG007, KN539681.1_FG004, KN539764.1_FG001, KN539831.1_FG001, KN540003.1_FG002, KN540182.1_FG003, KN540298.1_FG007, KN540393.1_FG003, KN540435.1_FG006, KN540499.1_FG004, KN540702.1_FG003, KN540740.1_FG003, KN540942.1_FG003, KN540959.1_FG001, KN541155.1_FG004, KN541444.1_FG001, KN541764.1_FG004, KN541795.1_FG001, KN541918.1_FG003, KN542333.1_FG002, KN542747.1_FG001, KN542938.1_FG002, KN543441.1_FG001, KN544917.1_FG001